Coenzyme metabolism > chlorophyll metabolism > chlorophyll biosynthesis > divinyl chlorophyllide-a 8-vinyl-reductase (DVR)
Helianthus annuus, MapMan bin assignment (PLAZA 5.0)

Identifier: 7.13.1.7
Parent bin: Coenzyme metabolism > chlorophyll metabolism > chlorophyll biosynthesis

Genes assigned to this bin (1):
- HanXRQChr08g0208101
